# Protein modification > glycosylation > N-linked glycosylation > DPMS dolichol-phosphate-mannose synthase complex > catalytic component DPMS1

Organism: Beta vulgaris subsp. vulgaris
Source: MapMan bin assignment (MapMan store resource 534)

Genes assigned to this bin (1):
- bv4_085190_omnk

Identifier: 18.1.1.2.1
Parent bin: Protein modification > glycosylation > N-linked glycosylation > DPMS dolichol-phosphate-mannose synthase complex
